Molybdopterin biosynthesis in Pseudoluteimonas lycopersici

Class: Cofactor biosynthesis. Proteins placed by automatic annotation (unreviewed entries).

Member: molybdopterin synthase (EC 2.8.1.12). Genes: FNZ56_07715 (A0A516V5I7)
  2 [molybdopterin-synthase sulfur-carrier protein]-C-terminal-Gly-aminoethanethioate + cyclic pyranopterin phosphate + H2O = molybdopterin + 2 [molybdopterin-synthase sulfur-carrier protein]-C-terminal Gly-Gly + 2 H(+) [RHEA:26333]
Member: molybdopterin molybdotransferase (EC 2.10.1.1). Genes: FNZ56_07725 (A0A516V5G5)
  adenylyl-molybdopterin + molybdate = Mo-molybdopterin + AMP + H(+) [RHEA:35047]
Member: GTP 3',8-cyclase (EC 4.1.99.22). Genes: moaA (FNZ56_07735, A0A516V5K4)
  GTP + AH2 + S-adenosyl-L-methionine = (8S)-3',8-cyclo-7,8-dihydroguanosine 5'-triphosphate + 5'-deoxyadenosine + L-methionine + A + H(+) [RHEA:49576]
Other members. Genes: FNZ56_07730 (A0A516V5G0), moaB (FNZ56_12635, A0A516V810)
